Tetrahydrofolate biosynthesis in Amphibacillus xylanus NBRC 15112

Class: Cofactor biosynthesis. Proteins placed by automatic annotation (unreviewed entries).

Sub-pathway: 2-amino-4-hydroxy-6-hydroxymethyl-7,8-dihydropteridine diphosphate from 7,8-dihydroneopterin triphosphate
Step 3 of 4: dihydroneopterin aldolase (EC 4.1.2.25). Genes: folB (AXY_00880, K0IV66)
  7,8-dihydroneopterin = 6-hydroxymethyl-7,8-dihydropterin + glycolaldehyde [RHEA:10540]
Step 4 of 4: 2-amino-4-hydroxy-6-hydroxymethyldihydropteridine diphosphokinase (EC 2.7.6.3). Genes: folK (AXY_00890, K0J162)
  6-hydroxymethyl-7,8-dihydropterin + ATP = (7,8-dihydropterin-6-yl)methyl diphosphate + AMP + H(+) [RHEA:11412]

Sub-pathway: 7,8-dihydrofolate from 2-amino-4-hydroxy-6-hydroxymethyl-7,8-dihydropteridine diphosphate and 4-aminobenzoate
Step 1 of 2: dihydropteroate synthase (EC 2.5.1.15). Genes: folP (AXY_00870, K0IV03)
  (7,8-dihydropterin-6-yl)methyl diphosphate + 4-aminobenzoate = 7,8-dihydropteroate + diphosphate [RHEA:19949]

Sub-pathway: 5,6,7,8-tetrahydrofolate from 7,8-dihydrofolate
Step 1 of 1: dihydrofolate reductase (EC 1.5.1.3). Genes: folA (AXY_12830, K0IY34)
  (6S)-5,6,7,8-tetrahydrofolate + NADP(+) = 7,8-dihydrofolate + NADPH + H(+) [RHEA:15009]
